O-Antigen repeat unit biosynthesis - Nitrospira tepida
KEGG pathway nti00542
Organism: Nitrospira tepida (Prokaryotes > Bacteria > Nitrospirota > Nitrospira)
Derived from the reference map by orthology, which does not show that the pathway is active here.
Class: Metabolism > Glycan biosynthesis and metabolism

Genes:
- DNFV4_02702: Undecaprenyl-phosphate N-acetylglucosaminyl 1-phosphate transferase [K02851; EC 2.7.8.33, 2.7.8.35]
- DNFV4_03605: Undecaprenyl-phosphate N-acetylglucosaminyl 1-phosphate transferase [K02851; EC 2.7.8.33, 2.7.8.35]
